Organism: Hyphomonas polymorpha PS728. Proteins placed by automatic annotation (unreviewed entries).

Member: molybdopterin synthase (EC 2.8.1.12). Genes: HPO_07747 (A0A062VHU6)
  2 [molybdopterin-synthase sulfur-carrier protein]-C-terminal-Gly-aminoethanethioate + cyclic pyranopterin phosphate + H2O = molybdopterin + 2 [molybdopterin-synthase sulfur-carrier protein]-C-terminal Gly-Gly + 2 H(+) [RHEA:26333]
Member: molybdopterin molybdotransferase (EC 2.10.1.1). Genes: HPO_07762 (A0A062V9Y2)
  adenylyl-molybdopterin + molybdate = Mo-molybdopterin + AMP + H(+) [RHEA:35047]
Member: GTP 3',8-cyclase (EC 4.1.99.22). Genes: moaA (HPO_07737, A0A062V9X7)
  GTP + AH2 + S-adenosyl-L-methionine = (8S)-3',8-cyclo-7,8-dihydroguanosine 5'-triphosphate + 5'-deoxyadenosine + L-methionine + A + H(+) [RHEA:49576]
Member: cyclic pyranopterin monophosphate synthase (EC 4.6.1.17). Genes: moaC (HPO_07757, A0A062VLS5)
  (8S)-3',8-cyclo-7,8-dihydroguanosine 5'-triphosphate = cyclic pyranopterin phosphate + diphosphate [RHEA:49580]
Other members. Genes: HPO_07752 (A0A062VKG3)

Pathway: molybdopterin biosynthesis (cofactor biosynthesis) in Hyphomonas polymorpha PS728.
